Organism: Oryza nivara
Source: PlantRegMap (part 1 of 8)
Method: promoter scan with the factor's binding motif, no further support

Genes with the motif in their promoter (15066):
EPlONIG00000000018, EPlONIG00000000027, EPlONIG00000000029, EPlONIG00000000042, EPlONIG00000000043, EPlONIG00000000044, EPlONIG00000000055, EPlONIG00000000056, EPlONIG00000000078, EPlONIG00000000080, EPlONIG00000000090, EPlONIG00000000101, EPlONIG00000000126, EPlONIG00000000129, EPlONIG00000000140, EPlONIG00000000178, EPlONIG00000000192, EPlONIG00000000212, EPlONIG00000000221, EPlONIG00000000222, EPlONIG00000000233, EPlONIG00000000239, EPlONIG00000000261, EPlONIG00000000282, EPlONIG00000000299,
EPlONIG00000000309, EPlONIG00000000328, EPlONIG00000000329, EPlONIG00000000342, EPlONIG00000000361, EPlONIG00000000362, EPlONIG00000000407, EPlONIG00000000470, EPlONIG00000000477, EPlONIG00000000478, EPlONIG00000000479, EPlONIG00000000485, EPlONIG00000000534, EPlONIG00000000551, EPlONIG00000000577, EPlONIG00000000599, EPlONIG00000000600, EPlONIG00000000625, EPlONIG00000000630, EPlONIG00000000632, EPlONIG00000000687, EPlONIG00000000696, EPlONIG00000000707, EPlONIG00000000740, EPlONIG00000000743,
EPlONIG00000000766, EPlONIG00000000767, EPlONIG00000000797, EPlONIG00000000800, EPlONIG00000000801, EPlONIG00000000807, EPlONIG00000000850, EPlONIG00000000859, EPlONIG00000000860, EPlONIG00000000868, EPlONIG00000000874, EPlONIG00000000883, EPlONIG00000000892, EPlONIG00000000912, EPlONIG00000000931, EPlONIG00000000934, EPlONIG00000000942, EPlONIG00000000944, EPlONIG00000000945, EPlONIG00000000967, EPlONIG00000000968, EPlONIG00000001013, EPlONIG00000001015, EPlONIG00000001016, EPlONIG00000001068,
EPlONIG00000001072, EPlONIG00000001073, EPlONIG00000001113, EPlONIG00000001117, EPlONIG00000001141, EPlONIG00000001143, EPlONIG00000001144, EPlONIG00000001177, EPlONIG00000001182, EPlONIG00000001191, EPlONIG00000001195, EPlONIG00000001212, EPlONIG00000001231, EPlONIG00000001258, EPlONIG00000001301, EPlONIG00000001315, EPlONIG00000001321, EPlONIG00000001323, EPlONIG00000001349, EPlONIG00000001363, EPlONIG00000001389, EPlONIG00000001391, EPlONIG00000001402, EPlONIG00000001442, EPlONIG00000001459,
EPlONIG00000001474, EPlONIG00000001477, EPlONIG00000001491, EPlONIG00000001500, EPlONIG00000001502, EPlONIG00000001504, EPlONIG00000001518, EPlONIG00000001520, EPlONIG00000001525, EPlONIG00000001526, EPlONIG00000001558, EPlONIG00000001560, EPlONIG00000001563, EPlONIG00000001567, EPlONIG00000001577, EPlONIG00000001625, EPlONIG00000001630, EPlONIG00000001662, EPlONIG00000001668, EPlONIG00000001670, EPlONIG00000001685, EPlONIG00000001698, EPlONIG00000001703, EPlONIG00000001705, EPlONIG00000001706,
EPlONIG00000001713, EPlONIG00000001731, EPlONIG00000001733, EPlONIG00000001744, EPlONIG00000001751, EPlONIG00000001756, EPlONIG00000001765, EPlONIG00000001766, EPlONIG00000001770, EPlONIG00000001795, EPlONIG00000001819, EPlONIG00000001821, EPlONIG00000001824, EPlONIG00000001830, EPlONIG00000001841, EPlONIG00000001857, EPlONIG00000001861, EPlONIG00000001886, EPlONIG00000001895, EPlONIG00000001898, EPlONIG00000001932, EPlONIG00000001946, EPlONIG00000001947, EPlONIG00000001957, ONIVA01G00060,
ONIVA01G00090, ONIVA01G00150, ONIVA01G00190, ONIVA01G00200, ONIVA01G00230, ONIVA01G00260, ONIVA01G00390, ONIVA01G00420, ONIVA01G00430, ONIVA01G00470, ONIVA01G00480, ONIVA01G00490, ONIVA01G00500, ONIVA01G00520, ONIVA01G00570, ONIVA01G00590, ONIVA01G00600, ONIVA01G00620, ONIVA01G00630, ONIVA01G00680, ONIVA01G00700, ONIVA01G00720, ONIVA01G00730, ONIVA01G00740, ONIVA01G00790,
ONIVA01G00800, ONIVA01G00810, ONIVA01G00830, ONIVA01G00840, ONIVA01G00860, ONIVA01G00870, ONIVA01G00890, ONIVA01G00900, ONIVA01G00910, ONIVA01G00980, ONIVA01G01010, ONIVA01G01020, ONIVA01G01050, ONIVA01G01090, ONIVA01G01100, ONIVA01G01150, ONIVA01G01170, ONIVA01G01240, ONIVA01G01350, ONIVA01G01360, ONIVA01G01410, ONIVA01G01420, ONIVA01G01480, ONIVA01G01490, ONIVA01G01500,
ONIVA01G01540, ONIVA01G01560, ONIVA01G01580, ONIVA01G01620, ONIVA01G01680, ONIVA01G01690, ONIVA01G01760, ONIVA01G01770, ONIVA01G01780, ONIVA01G01910, ONIVA01G01940, ONIVA01G01950, ONIVA01G01970, ONIVA01G02030, ONIVA01G02050, ONIVA01G02120, ONIVA01G02140, ONIVA01G02160, ONIVA01G02170, ONIVA01G02210, ONIVA01G02270, ONIVA01G02300, ONIVA01G02310, ONIVA01G02320, ONIVA01G02390,
ONIVA01G02400, ONIVA01G02460, ONIVA01G02470, ONIVA01G02490, ONIVA01G02510, ONIVA01G02520, ONIVA01G02530, ONIVA01G02550, ONIVA01G02570, ONIVA01G02590, ONIVA01G02630, ONIVA01G02640, ONIVA01G02680, ONIVA01G02700, ONIVA01G02730, ONIVA01G02760, ONIVA01G02790, ONIVA01G02800, ONIVA01G02810, ONIVA01G02830, ONIVA01G02840, ONIVA01G02880, ONIVA01G02890, ONIVA01G02900, ONIVA01G02920,
ONIVA01G02940, ONIVA01G02950, ONIVA01G02960, ONIVA01G02970, ONIVA01G02990, ONIVA01G03000, ONIVA01G03020, ONIVA01G03030, ONIVA01G03040, ONIVA01G03080, ONIVA01G03110, ONIVA01G03120, ONIVA01G03160, ONIVA01G03170, ONIVA01G03190, ONIVA01G03210, ONIVA01G03220, ONIVA01G03250, ONIVA01G03310, ONIVA01G03320, ONIVA01G03330, ONIVA01G03350, ONIVA01G03370, ONIVA01G03400, ONIVA01G03410,
ONIVA01G03420, ONIVA01G03440, ONIVA01G03460, ONIVA01G03490, ONIVA01G03510, ONIVA01G03530, ONIVA01G03560, ONIVA01G03620, ONIVA01G03650, ONIVA01G03670, ONIVA01G03680, ONIVA01G03690, ONIVA01G03710, ONIVA01G03720, ONIVA01G03770, ONIVA01G03780, ONIVA01G03790, ONIVA01G03840, ONIVA01G03850, ONIVA01G03860, ONIVA01G03870, ONIVA01G03880, ONIVA01G03910, ONIVA01G03920, ONIVA01G03940,
ONIVA01G03950, ONIVA01G03960, ONIVA01G04030, ONIVA01G04050, ONIVA01G04060, ONIVA01G04080, ONIVA01G04090, ONIVA01G04100, ONIVA01G04110, ONIVA01G04120, ONIVA01G04170, ONIVA01G04180, ONIVA01G04190, ONIVA01G04200, ONIVA01G04210, ONIVA01G04230, ONIVA01G04260, ONIVA01G04270, ONIVA01G04290, ONIVA01G04320, ONIVA01G04330, ONIVA01G04360, ONIVA01G04380, ONIVA01G04400, ONIVA01G04460,
ONIVA01G04470, ONIVA01G04480, ONIVA01G04530, ONIVA01G04560, ONIVA01G04570, ONIVA01G04590, ONIVA01G04620, ONIVA01G04630, ONIVA01G04670, ONIVA01G04680, ONIVA01G04700, ONIVA01G04730, ONIVA01G04780, ONIVA01G04800, ONIVA01G04810, ONIVA01G04820, ONIVA01G04830, ONIVA01G04860, ONIVA01G04870, ONIVA01G04890, ONIVA01G04940, ONIVA01G04950, ONIVA01G04970, ONIVA01G05030, ONIVA01G05050,
ONIVA01G05080, ONIVA01G05100, ONIVA01G05110, ONIVA01G05120, ONIVA01G05160, ONIVA01G05170, ONIVA01G05200, ONIVA01G05230, ONIVA01G05240, ONIVA01G05290, ONIVA01G05330, ONIVA01G05340, ONIVA01G05380, ONIVA01G05390, ONIVA01G05400, ONIVA01G05420, ONIVA01G05440, ONIVA01G05450, ONIVA01G05490, ONIVA01G05520, ONIVA01G05540, ONIVA01G05560, ONIVA01G05570, ONIVA01G05590, ONIVA01G05600,
ONIVA01G05630, ONIVA01G05660, ONIVA01G05690, ONIVA01G05730, ONIVA01G05760, ONIVA01G05770, ONIVA01G05800, ONIVA01G05820, ONIVA01G05840, ONIVA01G05870, ONIVA01G05880, ONIVA01G05900, ONIVA01G05910, ONIVA01G05920, ONIVA01G05930, ONIVA01G05940, ONIVA01G05950, ONIVA01G05960, ONIVA01G05970, ONIVA01G05980, ONIVA01G05990, ONIVA01G06000, ONIVA01G06030, ONIVA01G06040, ONIVA01G06060,
ONIVA01G06110, ONIVA01G06130, ONIVA01G06160, ONIVA01G06180, ONIVA01G06200, ONIVA01G06210, ONIVA01G06220, ONIVA01G06230, ONIVA01G06240, ONIVA01G06250, ONIVA01G06260, ONIVA01G06270, ONIVA01G06280, ONIVA01G06290, ONIVA01G06300, ONIVA01G06340, ONIVA01G06350, ONIVA01G06370, ONIVA01G06380, ONIVA01G06390, ONIVA01G06420, ONIVA01G06440, ONIVA01G06460, ONIVA01G06480, ONIVA01G06490,
ONIVA01G06500, ONIVA01G06510, ONIVA01G06530, ONIVA01G06540, ONIVA01G06560, ONIVA01G06630, ONIVA01G06670, ONIVA01G06710, ONIVA01G06720, ONIVA01G06760, ONIVA01G06800, ONIVA01G06840, ONIVA01G06850, ONIVA01G06860, ONIVA01G06880, ONIVA01G06900, ONIVA01G06930, ONIVA01G06940, ONIVA01G06950, ONIVA01G06960, ONIVA01G07000, ONIVA01G07040, ONIVA01G07050, ONIVA01G07060, ONIVA01G07070,
ONIVA01G07080, ONIVA01G07090, ONIVA01G07120, ONIVA01G07180, ONIVA01G07200, ONIVA01G07220, ONIVA01G07230, ONIVA01G07240, ONIVA01G07250, ONIVA01G07260, ONIVA01G07270, ONIVA01G07280, ONIVA01G07290, ONIVA01G07300, ONIVA01G07340, ONIVA01G07390, ONIVA01G07400, ONIVA01G07430, ONIVA01G07440, ONIVA01G07480, ONIVA01G07500, ONIVA01G07520, ONIVA01G07550, ONIVA01G07560, ONIVA01G07580,
ONIVA01G07610, ONIVA01G07630, ONIVA01G07650, ONIVA01G07660, ONIVA01G07670, ONIVA01G07680, ONIVA01G07700, ONIVA01G07720, ONIVA01G07730, ONIVA01G07740, ONIVA01G07750, ONIVA01G07760, ONIVA01G07770, ONIVA01G07820, ONIVA01G07870, ONIVA01G07900, ONIVA01G07910, ONIVA01G07920, ONIVA01G07930, ONIVA01G07940, ONIVA01G07950, ONIVA01G07970, ONIVA01G07980, ONIVA01G07990, ONIVA01G08030,
ONIVA01G08090, ONIVA01G08100, ONIVA01G08110, ONIVA01G08160, ONIVA01G08170, ONIVA01G08180, ONIVA01G08190, ONIVA01G08200, ONIVA01G08210, ONIVA01G08220, ONIVA01G08230, ONIVA01G08240, ONIVA01G08250, ONIVA01G08260, ONIVA01G08270, ONIVA01G08300, ONIVA01G08310, ONIVA01G08330, ONIVA01G08340, ONIVA01G08350, ONIVA01G08360, ONIVA01G08370, ONIVA01G08380, ONIVA01G08390, ONIVA01G08400,
ONIVA01G08410, ONIVA01G08420, ONIVA01G08450, ONIVA01G08460, ONIVA01G08480, ONIVA01G08510, ONIVA01G08530, ONIVA01G08540, ONIVA01G08560, ONIVA01G08580, ONIVA01G08590, ONIVA01G08610, ONIVA01G08630, ONIVA01G08680, ONIVA01G08700, ONIVA01G08710, ONIVA01G08720, ONIVA01G08730, ONIVA01G08750, ONIVA01G08760, ONIVA01G08810, ONIVA01G08830, ONIVA01G08840, ONIVA01G08860, ONIVA01G08870,
ONIVA01G08880, ONIVA01G08910, ONIVA01G08990, ONIVA01G09040, ONIVA01G09060, ONIVA01G09110, ONIVA01G09150, ONIVA01G09160, ONIVA01G09250, ONIVA01G09340, ONIVA01G09410, ONIVA01G09420, ONIVA01G09470, ONIVA01G09510, ONIVA01G09550, ONIVA01G09570, ONIVA01G09580, ONIVA01G09590, ONIVA01G09640, ONIVA01G09650, ONIVA01G09670, ONIVA01G09680, ONIVA01G09730, ONIVA01G09780, ONIVA01G09790,
ONIVA01G09820, ONIVA01G09850, ONIVA01G09860, ONIVA01G09880, ONIVA01G09900, ONIVA01G09930, ONIVA01G09950, ONIVA01G09980, ONIVA01G10010, ONIVA01G10020, ONIVA01G10030, ONIVA01G10040, ONIVA01G10050, ONIVA01G10060, ONIVA01G10080, ONIVA01G10090, ONIVA01G10160, ONIVA01G10190, ONIVA01G10230, ONIVA01G10290, ONIVA01G10380, ONIVA01G10430, ONIVA01G10460, ONIVA01G10470, ONIVA01G10530,
ONIVA01G10540, ONIVA01G10550, ONIVA01G10600, ONIVA01G10610, ONIVA01G10620, ONIVA01G10640, ONIVA01G10650, ONIVA01G10670, ONIVA01G10680, ONIVA01G10690, ONIVA01G10700, ONIVA01G10710, ONIVA01G10740, ONIVA01G10750, ONIVA01G10760, ONIVA01G10800, ONIVA01G10810, ONIVA01G10840, ONIVA01G10900, ONIVA01G10930, ONIVA01G10940, ONIVA01G10960, ONIVA01G10980, ONIVA01G11030, ONIVA01G11040,
ONIVA01G11050, ONIVA01G11060, ONIVA01G11140, ONIVA01G11150, ONIVA01G11200, ONIVA01G11210, ONIVA01G11250, ONIVA01G11270, ONIVA01G11280, ONIVA01G11290, ONIVA01G11360, ONIVA01G11370, ONIVA01G11380, ONIVA01G11390, ONIVA01G11420, ONIVA01G11430, ONIVA01G11440, ONIVA01G11450, ONIVA01G11470, ONIVA01G11480, ONIVA01G11490, ONIVA01G11500, ONIVA01G11510, ONIVA01G11520, ONIVA01G11560,
ONIVA01G11570, ONIVA01G11590, ONIVA01G11630, ONIVA01G11640, ONIVA01G11660, ONIVA01G11670, ONIVA01G11680, ONIVA01G11690, ONIVA01G11710, ONIVA01G11740, ONIVA01G11750, ONIVA01G11760, ONIVA01G11780, ONIVA01G11800, ONIVA01G11810, ONIVA01G11820, ONIVA01G11850, ONIVA01G11860, ONIVA01G11880, ONIVA01G11960, ONIVA01G11980, ONIVA01G11990, ONIVA01G12000, ONIVA01G12010, ONIVA01G12020,
ONIVA01G12030, ONIVA01G12060, ONIVA01G12100, ONIVA01G12110, ONIVA01G12120, ONIVA01G12160, ONIVA01G12180, ONIVA01G12200, ONIVA01G12210, ONIVA01G12220, ONIVA01G12230, ONIVA01G12260, ONIVA01G12350, ONIVA01G12370, ONIVA01G12390, ONIVA01G12400, ONIVA01G12410, ONIVA01G12430, ONIVA01G12440, ONIVA01G12460, ONIVA01G12470, ONIVA01G12500, ONIVA01G12520, ONIVA01G12540, ONIVA01G12610,
ONIVA01G12630, ONIVA01G12660, ONIVA01G12670, ONIVA01G12690, ONIVA01G12700, ONIVA01G12710, ONIVA01G12750, ONIVA01G12760, ONIVA01G12770, ONIVA01G12790, ONIVA01G12800, ONIVA01G12810, ONIVA01G12840, ONIVA01G12870, ONIVA01G12890, ONIVA01G12920, ONIVA01G12930, ONIVA01G12940, ONIVA01G12950, ONIVA01G12960, ONIVA01G12970, ONIVA01G12980, ONIVA01G12990, ONIVA01G13010, ONIVA01G13020,
ONIVA01G13040, ONIVA01G13060, ONIVA01G13070, ONIVA01G13080, ONIVA01G13130, ONIVA01G13150, ONIVA01G13180, ONIVA01G13190, ONIVA01G13290, ONIVA01G13320, ONIVA01G13360, ONIVA01G13370, ONIVA01G13400, ONIVA01G13430, ONIVA01G13450, ONIVA01G13490, ONIVA01G13500, ONIVA01G13510, ONIVA01G13520, ONIVA01G13540, ONIVA01G13560, ONIVA01G13580, ONIVA01G13590, ONIVA01G13600, ONIVA01G13620,
ONIVA01G13640, ONIVA01G13650, ONIVA01G13670, ONIVA01G13690, ONIVA01G13720, ONIVA01G13770, ONIVA01G13780, ONIVA01G13800, ONIVA01G13810, ONIVA01G13820, ONIVA01G13840, ONIVA01G13860, ONIVA01G13870, ONIVA01G13880, ONIVA01G13910, ONIVA01G13930, ONIVA01G13940, ONIVA01G13980, ONIVA01G14000, ONIVA01G14010, ONIVA01G14050, ONIVA01G14070, ONIVA01G14080, ONIVA01G14090, ONIVA01G14110,
ONIVA01G14130, ONIVA01G14140, ONIVA01G14150, ONIVA01G14180, ONIVA01G14220, ONIVA01G14230, ONIVA01G14250, ONIVA01G14310, ONIVA01G14340, ONIVA01G14410, ONIVA01G14420, ONIVA01G14510, ONIVA01G14530, ONIVA01G14550, ONIVA01G14610, ONIVA01G14720, ONIVA01G14780, ONIVA01G14790, ONIVA01G14800, ONIVA01G14820, ONIVA01G14830, ONIVA01G14840, ONIVA01G14850, ONIVA01G14870, ONIVA01G14890,
ONIVA01G14900, ONIVA01G14910, ONIVA01G14920, ONIVA01G15000, ONIVA01G15080, ONIVA01G15090, ONIVA01G15110, ONIVA01G15140, ONIVA01G15160, ONIVA01G15170, ONIVA01G15190, ONIVA01G15200, ONIVA01G15230, ONIVA01G15290, ONIVA01G15330, ONIVA01G15340, ONIVA01G15380, ONIVA01G15390, ONIVA01G15400, ONIVA01G15410, ONIVA01G15440, ONIVA01G15470, ONIVA01G15480, ONIVA01G15520, ONIVA01G15550,
ONIVA01G15620, ONIVA01G15630, ONIVA01G15660, ONIVA01G15700, ONIVA01G15810, ONIVA01G15820, ONIVA01G15830, ONIVA01G15860, ONIVA01G15880, ONIVA01G15900, ONIVA01G15920, ONIVA01G15940, ONIVA01G15950, ONIVA01G15960, ONIVA01G15970, ONIVA01G16030, ONIVA01G16070, ONIVA01G16090, ONIVA01G16110, ONIVA01G16120, ONIVA01G16140, ONIVA01G16150, ONIVA01G16190, ONIVA01G16220, ONIVA01G16300,
ONIVA01G16310, ONIVA01G16320, ONIVA01G16340, ONIVA01G16380, ONIVA01G16410, ONIVA01G16420, ONIVA01G16480, ONIVA01G16540, ONIVA01G16550, ONIVA01G16580, ONIVA01G16590, ONIVA01G16710, ONIVA01G16720, ONIVA01G16730, ONIVA01G16800, ONIVA01G16810, ONIVA01G16830, ONIVA01G16840, ONIVA01G16900, ONIVA01G16910, ONIVA01G16930, ONIVA01G16940, ONIVA01G16960, ONIVA01G16980, ONIVA01G17010,
ONIVA01G17020, ONIVA01G17090, ONIVA01G17110, ONIVA01G17120, ONIVA01G17150, ONIVA01G17160, ONIVA01G17200, ONIVA01G17250, ONIVA01G17290, ONIVA01G17360, ONIVA01G17380, ONIVA01G17410, ONIVA01G17450, ONIVA01G17470, ONIVA01G17520, ONIVA01G17540, ONIVA01G17660, ONIVA01G17670, ONIVA01G17700, ONIVA01G17710, ONIVA01G17720, ONIVA01G17760, ONIVA01G17860, ONIVA01G17870, ONIVA01G17890,
ONIVA01G17910, ONIVA01G17920, ONIVA01G17950, ONIVA01G17970, ONIVA01G17980, ONIVA01G18000, ONIVA01G18040, ONIVA01G18050, ONIVA01G18060, ONIVA01G18090, ONIVA01G18110, ONIVA01G18150, ONIVA01G18200, ONIVA01G18260, ONIVA01G18290, ONIVA01G18350, ONIVA01G18360, ONIVA01G18400, ONIVA01G18410, ONIVA01G18480, ONIVA01G18490, ONIVA01G18500, ONIVA01G18520, ONIVA01G18610, ONIVA01G18640,
ONIVA01G18650, ONIVA01G18660, ONIVA01G18670, ONIVA01G18680, ONIVA01G18690, ONIVA01G18710, ONIVA01G18720, ONIVA01G18760, ONIVA01G18790, ONIVA01G18820, ONIVA01G18830, ONIVA01G18840, ONIVA01G18850, ONIVA01G18870, ONIVA01G18880, ONIVA01G18890, ONIVA01G18900, ONIVA01G18910, ONIVA01G18940, ONIVA01G18990, ONIVA01G19000, ONIVA01G19030, ONIVA01G19080, ONIVA01G19140, ONIVA01G19210,
ONIVA01G19220, ONIVA01G19290, ONIVA01G19330, ONIVA01G19350, ONIVA01G19360, ONIVA01G19400, ONIVA01G19410, ONIVA01G19420, ONIVA01G19440, ONIVA01G19460, ONIVA01G19470, ONIVA01G19480, ONIVA01G19490, ONIVA01G19500, ONIVA01G19530, ONIVA01G19540, ONIVA01G19600, ONIVA01G19610, ONIVA01G19620, ONIVA01G19630, ONIVA01G19650, ONIVA01G19660, ONIVA01G19770, ONIVA01G19780, ONIVA01G19790,
ONIVA01G19800, ONIVA01G19820, ONIVA01G19830, ONIVA01G19890, ONIVA01G20010, ONIVA01G20020, ONIVA01G20040, ONIVA01G20050, ONIVA01G20060, ONIVA01G20120, ONIVA01G20170, ONIVA01G20180, ONIVA01G20200, ONIVA01G20220, ONIVA01G20230, ONIVA01G20240, ONIVA01G20270, ONIVA01G20280, ONIVA01G20320, ONIVA01G20340, ONIVA01G20360, ONIVA01G20380, ONIVA01G20390, ONIVA01G20400, ONIVA01G20430,
ONIVA01G20460, ONIVA01G20510, ONIVA01G20530, ONIVA01G20540, ONIVA01G20590, ONIVA01G20630, ONIVA01G20640, ONIVA01G20660, ONIVA01G20690, ONIVA01G20700, ONIVA01G20710, ONIVA01G20790, ONIVA01G20810, ONIVA01G20830, ONIVA01G20840, ONIVA01G20870, ONIVA01G20890, ONIVA01G20910, ONIVA01G20930, ONIVA01G20950, ONIVA01G20970, ONIVA01G21020, ONIVA01G21030, ONIVA01G21040, ONIVA01G21050,
ONIVA01G21100, ONIVA01G21200, ONIVA01G21210, ONIVA01G21230, ONIVA01G21320, ONIVA01G21330, ONIVA01G21360, ONIVA01G21400, ONIVA01G21430, ONIVA01G21440, ONIVA01G21450, ONIVA01G21460, ONIVA01G21470, ONIVA01G21480, ONIVA01G21490, ONIVA01G21500, ONIVA01G21520, ONIVA01G21560, ONIVA01G21570, ONIVA01G21580, ONIVA01G21590, ONIVA01G21620, ONIVA01G21630, ONIVA01G21640, ONIVA01G21650,
ONIVA01G21670, ONIVA01G21680, ONIVA01G21690, ONIVA01G21710, ONIVA01G21720, ONIVA01G21730, ONIVA01G21740, ONIVA01G21770, ONIVA01G21790, ONIVA01G21810, ONIVA01G21850, ONIVA01G21890, ONIVA01G21910, ONIVA01G21930, ONIVA01G21940, ONIVA01G21970, ONIVA01G22000, ONIVA01G22040, ONIVA01G22050, ONIVA01G22120, ONIVA01G22140, ONIVA01G22160, ONIVA01G22170, ONIVA01G22180, ONIVA01G22190,
ONIVA01G22200, ONIVA01G22210, ONIVA01G22260, ONIVA01G22270, ONIVA01G22280, ONIVA01G22390, ONIVA01G22400, ONIVA01G22420, ONIVA01G22440, ONIVA01G22480, ONIVA01G22490, ONIVA01G22540, ONIVA01G22550, ONIVA01G22600, ONIVA01G22620, ONIVA01G22630, ONIVA01G22640, ONIVA01G22650, ONIVA01G22690, ONIVA01G22720, ONIVA01G22730, ONIVA01G22760, ONIVA01G22770, ONIVA01G22790, ONIVA01G22800,
ONIVA01G22810, ONIVA01G22820, ONIVA01G22840, ONIVA01G22850, ONIVA01G22880, ONIVA01G22890, ONIVA01G22950, ONIVA01G23000, ONIVA01G23020, ONIVA01G23050, ONIVA01G23090, ONIVA01G23110, ONIVA01G23120, ONIVA01G23130, ONIVA01G23170, ONIVA01G23200, ONIVA01G23240, ONIVA01G23260, ONIVA01G23280, ONIVA01G23290, ONIVA01G23340, ONIVA01G23360, ONIVA01G23390, ONIVA01G23400, ONIVA01G23540,
ONIVA01G23560, ONIVA01G23590, ONIVA01G23600, ONIVA01G23640, ONIVA01G23670, ONIVA01G23680, ONIVA01G23690, ONIVA01G23730, ONIVA01G23750, ONIVA01G23760, ONIVA01G23770, ONIVA01G23790, ONIVA01G23800, ONIVA01G23810, ONIVA01G23850, ONIVA01G23860, ONIVA01G23870, ONIVA01G23880, ONIVA01G23900, ONIVA01G23910, ONIVA01G23920, ONIVA01G23930, ONIVA01G23940, ONIVA01G23960, ONIVA01G23980,
ONIVA01G24010, ONIVA01G24020, ONIVA01G24050, ONIVA01G24060, ONIVA01G24080, ONIVA01G24090, ONIVA01G24100, ONIVA01G24110, ONIVA01G24150, ONIVA01G24180, ONIVA01G24190, ONIVA01G24200, ONIVA01G24210, ONIVA01G24220, ONIVA01G24270, ONIVA01G24280, ONIVA01G24330, ONIVA01G24340, ONIVA01G24390, ONIVA01G24400, ONIVA01G24420, ONIVA01G24430, ONIVA01G24440, ONIVA01G24460, ONIVA01G24470,
ONIVA01G24480, ONIVA01G24490, ONIVA01G24610, ONIVA01G24620, ONIVA01G24660, ONIVA01G24670, ONIVA01G24720, ONIVA01G24760, ONIVA01G24770, ONIVA01G24790, ONIVA01G24820, ONIVA01G24840, ONIVA01G24860, ONIVA01G24870, ONIVA01G24880, ONIVA01G24900, ONIVA01G24910, ONIVA01G24920, ONIVA01G24940, ONIVA01G24990, ONIVA01G25040, ONIVA01G25060, ONIVA01G25080, ONIVA01G25090, ONIVA01G25130,
ONIVA01G25140, ONIVA01G25160, ONIVA01G25190, ONIVA01G25200, ONIVA01G25210, ONIVA01G25220, ONIVA01G25230, ONIVA01G25240, ONIVA01G25280, ONIVA01G25290, ONIVA01G25320, ONIVA01G25340, ONIVA01G25350, ONIVA01G25390, ONIVA01G25430, ONIVA01G25450, ONIVA01G25470, ONIVA01G25490, ONIVA01G25510, ONIVA01G25520, ONIVA01G25530, ONIVA01G25550, ONIVA01G25560, ONIVA01G25570, ONIVA01G25600,
ONIVA01G25610, ONIVA01G25620, ONIVA01G25630, ONIVA01G25640, ONIVA01G25720, ONIVA01G25750, ONIVA01G25760, ONIVA01G25770, ONIVA01G25800, ONIVA01G25830, ONIVA01G25860, ONIVA01G25870, ONIVA01G25880, ONIVA01G25890, ONIVA01G25900, ONIVA01G25910, ONIVA01G25930, ONIVA01G25940, ONIVA01G25950, ONIVA01G25970, ONIVA01G25990, ONIVA01G26000, ONIVA01G26020, ONIVA01G26070, ONIVA01G26080,
ONIVA01G26100, ONIVA01G26130, ONIVA01G26140, ONIVA01G26190, ONIVA01G26230, ONIVA01G26240, ONIVA01G26250, ONIVA01G26260, ONIVA01G26290, ONIVA01G26300, ONIVA01G26330, ONIVA01G26350, ONIVA01G26360, ONIVA01G26370, ONIVA01G26390, ONIVA01G26410, ONIVA01G26420, ONIVA01G26440, ONIVA01G26450, ONIVA01G26470, ONIVA01G26500, ONIVA01G26510, ONIVA01G26520, ONIVA01G26540, ONIVA01G26570,
ONIVA01G26580, ONIVA01G26590, ONIVA01G26610, ONIVA01G26630, ONIVA01G26660, ONIVA01G26670, ONIVA01G26690, ONIVA01G26710, ONIVA01G26740, ONIVA01G26760, ONIVA01G26770, ONIVA01G26780, ONIVA01G26820, ONIVA01G26850, ONIVA01G26860, ONIVA01G26900, ONIVA01G26930, ONIVA01G26980, ONIVA01G26990, ONIVA01G27000, ONIVA01G27010, ONIVA01G27050, ONIVA01G27060, ONIVA01G27070, ONIVA01G27110,
ONIVA01G27140, ONIVA01G27150, ONIVA01G27160, ONIVA01G27210, ONIVA01G27230, ONIVA01G27250, ONIVA01G27310, ONIVA01G27320, ONIVA01G27350, ONIVA01G27380, ONIVA01G27400, ONIVA01G27440, ONIVA01G27530, ONIVA01G27560, ONIVA01G27570, ONIVA01G27580, ONIVA01G27600, ONIVA01G27610, ONIVA01G27670, ONIVA01G27690, ONIVA01G27700, ONIVA01G27720, ONIVA01G27740, ONIVA01G27770, ONIVA01G27790,
ONIVA01G27810, ONIVA01G27830, ONIVA01G27840, ONIVA01G27870, ONIVA01G27890, ONIVA01G27900, ONIVA01G27910, ONIVA01G27970, ONIVA01G27980, ONIVA01G27990, ONIVA01G28030, ONIVA01G28040, ONIVA01G28100, ONIVA01G28150, ONIVA01G28170, ONIVA01G28180, ONIVA01G28190, ONIVA01G28200, ONIVA01G28250, ONIVA01G28260, ONIVA01G28280, ONIVA01G28300, ONIVA01G28310, ONIVA01G28350, ONIVA01G28360,
ONIVA01G28380, ONIVA01G28410, ONIVA01G28450, ONIVA01G28480, ONIVA01G28510, ONIVA01G28530, ONIVA01G28580, ONIVA01G28590, ONIVA01G28610, ONIVA01G28620, ONIVA01G28650, ONIVA01G28660, ONIVA01G28670, ONIVA01G28680, ONIVA01G28690, ONIVA01G28710, ONIVA01G28720, ONIVA01G28730, ONIVA01G28740, ONIVA01G28750, ONIVA01G28800, ONIVA01G28820, ONIVA01G28830, ONIVA01G28870, ONIVA01G28890,
ONIVA01G28950, ONIVA01G28970, ONIVA01G28980, ONIVA01G28990, ONIVA01G29020, ONIVA01G29130, ONIVA01G29210, ONIVA01G29220, ONIVA01G29240, ONIVA01G29270, ONIVA01G29290, ONIVA01G29350, ONIVA01G29380, ONIVA01G29420, ONIVA01G29430, ONIVA01G29440, ONIVA01G29470, ONIVA01G29490, ONIVA01G29500, ONIVA01G29540, ONIVA01G29600, ONIVA01G29610, ONIVA01G29620, ONIVA01G29690, ONIVA01G29740,
ONIVA01G29750, ONIVA01G29780, ONIVA01G29790, ONIVA01G29850, ONIVA01G29860, ONIVA01G29900, ONIVA01G29910, ONIVA01G29970, ONIVA01G29980, ONIVA01G29990, ONIVA01G30010, ONIVA01G30020, ONIVA01G30030, ONIVA01G30050, ONIVA01G30070, ONIVA01G30130, ONIVA01G30160, ONIVA01G30180, ONIVA01G30210, ONIVA01G30220, ONIVA01G30250, ONIVA01G30260, ONIVA01G30270, ONIVA01G30280, ONIVA01G30290,
ONIVA01G30360, ONIVA01G30400, ONIVA01G30410, ONIVA01G30440, ONIVA01G30470, ONIVA01G30480, ONIVA01G30490, ONIVA01G30510, ONIVA01G30570, ONIVA01G30580, ONIVA01G30620, ONIVA01G30740, ONIVA01G30750, ONIVA01G30780, ONIVA01G30790, ONIVA01G30820, ONIVA01G30850, ONIVA01G30880, ONIVA01G30890, ONIVA01G30900, ONIVA01G30910, ONIVA01G30930, ONIVA01G30940, ONIVA01G31010, ONIVA01G31020,
ONIVA01G31070, ONIVA01G31080, ONIVA01G31150, ONIVA01G31160, ONIVA01G31230, ONIVA01G31240, ONIVA01G31250, ONIVA01G31270, ONIVA01G31290, ONIVA01G31330, ONIVA01G31340, ONIVA01G31360, ONIVA01G31490, ONIVA01G31500, ONIVA01G31510, ONIVA01G31530, ONIVA01G31620, ONIVA01G31640, ONIVA01G31650, ONIVA01G31760, ONIVA01G31840, ONIVA01G31900, ONIVA01G31910, ONIVA01G32020, ONIVA01G32130,
ONIVA01G32140, ONIVA01G32170, ONIVA01G32200, ONIVA01G32220, ONIVA01G32240, ONIVA01G32270, ONIVA01G32290, ONIVA01G32420, ONIVA01G32450, ONIVA01G32490, ONIVA01G32530, ONIVA01G32540, ONIVA01G32550, ONIVA01G32580, ONIVA01G32590, ONIVA01G32600, ONIVA01G32610, ONIVA01G32630, ONIVA01G32660, ONIVA01G32680, ONIVA01G32690, ONIVA01G32790, ONIVA01G32840, ONIVA01G32870, ONIVA01G32900,
ONIVA01G32910, ONIVA01G32930, ONIVA01G32940, ONIVA01G32950, ONIVA01G33000, ONIVA01G33020, ONIVA01G33030, ONIVA01G33110, ONIVA01G33140, ONIVA01G33150, ONIVA01G33180, ONIVA01G33270, ONIVA01G33330, ONIVA01G33340, ONIVA01G33370, ONIVA01G33380, ONIVA01G33450, ONIVA01G33490, ONIVA01G33500, ONIVA01G33510, ONIVA01G33520, ONIVA01G33540, ONIVA01G33560, ONIVA01G33610, ONIVA01G33630,
ONIVA01G33650, ONIVA01G33660, ONIVA01G33670, ONIVA01G33700, ONIVA01G33720, ONIVA01G33730, ONIVA01G33740, ONIVA01G33800, ONIVA01G33810, ONIVA01G33820, ONIVA01G33830, ONIVA01G33840, ONIVA01G33860, ONIVA01G33890, ONIVA01G33910, ONIVA01G34010, ONIVA01G34060, ONIVA01G34070, ONIVA01G34080, ONIVA01G34090, ONIVA01G34120, ONIVA01G34140, ONIVA01G34160, ONIVA01G34170, ONIVA01G34200,
ONIVA01G34220, ONIVA01G34230, ONIVA01G34240, ONIVA01G34270, ONIVA01G34280, ONIVA01G34300, ONIVA01G34330, ONIVA01G34360, ONIVA01G34370, ONIVA01G34390, ONIVA01G34400, ONIVA01G34410, ONIVA01G34420, ONIVA01G34450, ONIVA01G34500, ONIVA01G34510, ONIVA01G34530, ONIVA01G34550, ONIVA01G34560, ONIVA01G34570, ONIVA01G34590, ONIVA01G34640, ONIVA01G34650, ONIVA01G34660, ONIVA01G34680,
ONIVA01G34690, ONIVA01G34700, ONIVA01G34720, ONIVA01G34770, ONIVA01G34780, ONIVA01G34790, ONIVA01G34800, ONIVA01G34820, ONIVA01G34850, ONIVA01G34860, ONIVA01G34880, ONIVA01G34890, ONIVA01G34940, ONIVA01G34990, ONIVA01G35040, ONIVA01G35100, ONIVA01G35190, ONIVA01G35250, ONIVA01G35270, ONIVA01G35310, ONIVA01G35320, ONIVA01G35330, ONIVA01G35340, ONIVA01G35360, ONIVA01G35370,
ONIVA01G35380, ONIVA01G35400, ONIVA01G35430, ONIVA01G35460, ONIVA01G35480, ONIVA01G35490, ONIVA01G35540, ONIVA01G35550, ONIVA01G35560, ONIVA01G35570, ONIVA01G35580, ONIVA01G35590, ONIVA01G35600, ONIVA01G35630, ONIVA01G35640, ONIVA01G35660, ONIVA01G35670, ONIVA01G35680, ONIVA01G35700, ONIVA01G35720, ONIVA01G35780, ONIVA01G35790, ONIVA01G35840, ONIVA01G35860, ONIVA01G35910,
ONIVA01G35920, ONIVA01G35930, ONIVA01G35940, ONIVA01G36000, ONIVA01G36010, ONIVA01G36110, ONIVA01G36180, ONIVA01G36200, ONIVA01G36210, ONIVA01G36220, ONIVA01G36230, ONIVA01G36250, ONIVA01G36310, ONIVA01G36320, ONIVA01G36350, ONIVA01G36370, ONIVA01G36380, ONIVA01G36400, ONIVA01G36420, ONIVA01G36470, ONIVA01G36490, ONIVA01G36520, ONIVA01G36540, ONIVA01G36550, ONIVA01G36630,
ONIVA01G36690, ONIVA01G36730, ONIVA01G36740, ONIVA01G36750, ONIVA01G36760, ONIVA01G36790, ONIVA01G36810, ONIVA01G36840, ONIVA01G36850, ONIVA01G36860, ONIVA01G36930, ONIVA01G36940, ONIVA01G36950, ONIVA01G36990, ONIVA01G37000, ONIVA01G37020, ONIVA01G37040, ONIVA01G37060, ONIVA01G37090, ONIVA01G37100, ONIVA01G37130, ONIVA01G37140, ONIVA01G37150, ONIVA01G37160, ONIVA01G37180,
ONIVA01G37220, ONIVA01G37230, ONIVA01G37260, ONIVA01G37300, ONIVA01G37310, ONIVA01G37320, ONIVA01G37340, ONIVA01G37350, ONIVA01G37360, ONIVA01G37370, ONIVA01G37400, ONIVA01G37420, ONIVA01G37470, ONIVA01G37480, ONIVA01G37520, ONIVA01G37530, ONIVA01G37550, ONIVA01G37560, ONIVA01G37580, ONIVA01G37610, ONIVA01G37620, ONIVA01G37630, ONIVA01G37640, ONIVA01G37670, ONIVA01G37680,
ONIVA01G37740, ONIVA01G37750, ONIVA01G37770, ONIVA01G37810, ONIVA01G37820, ONIVA01G37830, ONIVA01G37850, ONIVA01G37880, ONIVA01G37900, ONIVA01G37940, ONIVA01G37960, ONIVA01G38000, ONIVA01G38030, ONIVA01G38060, ONIVA01G38140, ONIVA01G38160, ONIVA01G38170, ONIVA01G38180, ONIVA01G38230, ONIVA01G38250, ONIVA01G38270, ONIVA01G38370, ONIVA01G38380, ONIVA01G38430, ONIVA01G38450,
ONIVA01G38460, ONIVA01G38500, ONIVA01G38550, ONIVA01G38570, ONIVA01G38600, ONIVA01G38650, ONIVA01G38660, ONIVA01G38670, ONIVA01G38740, ONIVA01G38750, ONIVA01G38770, ONIVA01G38830, ONIVA01G38850, ONIVA01G38870, ONIVA01G38890, ONIVA01G38910, ONIVA01G38940, ONIVA01G38980, ONIVA01G38990, ONIVA01G39000, ONIVA01G39010, ONIVA01G39100, ONIVA01G39130, ONIVA01G39140, ONIVA01G39150,
ONIVA01G39280, ONIVA01G39320, ONIVA01G39330, ONIVA01G39340, ONIVA01G39370, ONIVA01G39410, ONIVA01G39460, ONIVA01G39470, ONIVA01G39560, ONIVA01G39570, ONIVA01G39600, ONIVA01G39630, ONIVA01G39650, ONIVA01G39690, ONIVA01G39720, ONIVA01G39740, ONIVA01G39750, ONIVA01G39760, ONIVA01G39780, ONIVA01G39800, ONIVA01G39830, ONIVA01G39900, ONIVA01G39910, ONIVA01G39940, ONIVA01G39960,
ONIVA01G39970, ONIVA01G39980, ONIVA01G39990, ONIVA01G40000, ONIVA01G40040, ONIVA01G40090, ONIVA01G40100, ONIVA01G40110, ONIVA01G40120, ONIVA01G40160, ONIVA01G40190, ONIVA01G40270, ONIVA01G40280, ONIVA01G40290, ONIVA01G40320, ONIVA01G40360, ONIVA01G40380, ONIVA01G40410, ONIVA01G40420, ONIVA01G40470, ONIVA01G40480, ONIVA01G40550, ONIVA01G40570, ONIVA01G40600, ONIVA01G40620,
ONIVA01G40660, ONIVA01G40680, ONIVA01G40690, ONIVA01G40710, ONIVA01G40720, ONIVA01G40780, ONIVA01G40790, ONIVA01G40810, ONIVA01G40870, ONIVA01G40900, ONIVA01G40970, ONIVA01G40990, ONIVA01G41020, ONIVA01G41050, ONIVA01G41060, ONIVA01G41070, ONIVA01G41140, ONIVA01G41150, ONIVA01G41190, ONIVA01G41260, ONIVA01G41270, ONIVA01G41280, ONIVA01G41290, ONIVA01G41330, ONIVA01G41370,
ONIVA01G41390, ONIVA01G41400, ONIVA01G41410, ONIVA01G41430, ONIVA01G41440, ONIVA01G41500, ONIVA01G41540, ONIVA01G41590, ONIVA01G41610, ONIVA01G41620, ONIVA01G41630, ONIVA01G41660, ONIVA01G41670, ONIVA01G41680, ONIVA01G41700, ONIVA01G41740, ONIVA01G41780, ONIVA01G41830, ONIVA01G41840, ONIVA01G41850, ONIVA01G41860, ONIVA01G41910, ONIVA01G41960, ONIVA01G42030, ONIVA01G42050

Regulon: ONIVA01G04930 targets
